Secondary bile acid biosynthesis - Nocardia sp. CS682
KEGG pathway noz00121
Organism: Nocardia sp. CS682 (Prokaryotes > Bacteria > Actinomycetota > Nocardia)
The steps and any description are KEGG's general ones. This genome's genes are matched to them by orthology.
Class: Metabolism > Lipid metabolism

Genes
  DMB37_39175: short chain dehydrogenase [K00076; EC 1.1.1.159]
  DMB37_08020: hypothetical protein [K15868; EC 6.2.1.7]
